Nitrosopumilus piranensis D3C
=============================

Carbohydrate-active enzymes of this genome, by CAZy family (locus or protein name [GenBank protein]).
Taxonomy ID: 1582439
Lineage: cellular organisms; Archaea; Thermoproteati; Nitrososphaerota; Nitrososphaeria; Nitrosopumilales; Nitrosopumilaceae; Nitrosopumilus
GlycosylTransferases (GT) in 19 proteins

GT1
  NPIRD3C_0311 [AJM91529.1]
GT2
  NPIRD3C_0326 [AJM91544.1]
  NPIRD3C_0050 [AJM91274.1]
  NPIRD3C_0773 [AJM91985.1]
  NPIRD3C_0075 [AJM91299.1]
  NPIRD3C_0095 [AJM91319.1]
  NPIRD3C_1916 [AJM93126.1]
  NPIRD3C_0044 [AJM91268.1]
  NPIRD3C_1661 [AJM92873.1]
  NPIRD3C_0022 [AJM91246.1]
GT4
  NPIRD3C_0077 [AJM91301.1]
  NPIRD3C_0102 [AJM91324.1]
  NPIRD3C_0060 [AJM91284.1]
  NPIRD3C_0023 [AJM91247.1]
  NPIRD3C_0034 [AJM91258.1]
  NPIRD3C_0026 [AJM91250.1]
GT66
  NPIRD3C_0146 [AJM91366.1]
GTnc
  NPIRD3C_0041 [AJM91265.1]
  NPIRD3C_0548 [AJM91762.1]